Organism: Aspergillus oryzae RIB40. Proteins placed by automatic annotation (unreviewed entries).

Sub-pathway: allantoate from (S)-allantoin
Step 1 of 1: allantoinase (EC 3.5.2.5). Genes: AO090011000504 (Q2U0B7)
  (S)-allantoin + H2O = allantoate + H(+) [RHEA:17029]

Pathway: (S)-allantoin degradation (nitrogen metabolism) in Aspergillus oryzae RIB40.
